Organism: Ceyx cyanopectus. Proteins placed by automatic annotation (unreviewed entries).

Other members. Genes: Pts (CEYCYA_R01267, A0A7L4NBT4)

Pathway: tetrahydrobiopterin biosynthesis (cofactor biosynthesis) in Ceyx cyanopectus.
